A KEGG organism pathway
Organism: Blastomyces gilchristii (Eukaryotes > Fungi > Ascomycetes > Eurotiomycetes)
Derived from the reference map by orthology, which does not show that the pathway is active here.

[Reaction sequence 1]
1. Dolichyl phosphate => N-Acetyl-D-glucosaminyldiphosphodolichol. UDP-N-acetyl-alpha-D-glucosamine + Dolichyl phosphate <=> UMP + N-Acetyl-D-glucosaminyldiphosphodolichol (R05969, EC 2.7.8.15). Catalysed by UDP-N-acetylglucosamine--dolichyl-phosphate N-acetylglucosaminephosphotransferase: BDBG_00592.
2. N-Acetyl-D-glucosaminyldiphosphodolichol => N,N'-Chitobiosyldiphosphodolichol. UDP-N-acetyl-D-glucosamine + N-Acetyl-D-glucosaminyldiphosphodolichol <=> UDP + N,N'-Chitobiosyldiphosphodolichol (R05970, EC 2.4.1.141). Catalysed by beta-1,4-N-acetylglucosaminyltransferase: BDBG_04902; beta-1,4-N-acetylglucosaminyltransferase: BDBG_02574.
3. N,N'-Chitobiosyldiphosphodolichol => (GlcNAc)2 (Man)1 (PP-Dol)1. GDP-D-mannose + N,N'-Chitobiosyldiphosphodolichol <=> GDP + G00003 (R05972, EC 2.4.1.142). Catalysed by beta-1,4-mannosyltransferase: BDBG_05786.
4. (GlcNAc)2 (Man)1 (PP-Dol)1 => (GlcNAc)2 (Man)2 (PP-Dol)1. GDP-D-mannose + G00003 <=> GDP + G00004 (R05973, EC 2.4.1.132). Catalysed by alpha-1,3/alpha-1,6-mannosyltransferase: BDBG_01580.
5. (GlcNAc)2 (Man)2 (PP-Dol)1 => (GlcNAc)2 (Man)3 (PP-Dol)1. GDP-D-mannose + G00004 <=> GDP + G00005 (R06238, EC 2.4.1.257). Catalysed by alpha-1,3/alpha-1,6-mannosyltransferase: BDBG_01580.
6. (GlcNAc)2 (Man)3 (PP-Dol)1 => (GlcNAc)2 (Man)4 (PP-Dol)1. G00005 + GDP-D-mannose <=> G10526 + GDP (R06127, EC 2.4.1.131). Catalysed by alpha-1,2-mannosyltransferase: BDBG_02565.
7. (GlcNAc)2 (Man)4 (PP-Dol)1 => (GlcNAc)2 (Man)5 (PP-Dol)1. G10526 + GDP-D-mannose <=> G00006 + GDP (R06128, EC 2.4.1.131). Catalysed by alpha-1,2-mannosyltransferase: BDBG_02565.
8. (GlcNAc)2 (Man)5 (PP-Dol)1 => (GlcNAc)2 (Man)6 (PP-Dol)1. Dolichyl phosphate D-mannose + G00006 <=> Dolichyl phosphate + G10595 (R06258, EC 2.4.1.258). Catalysed by alpha-1,3-mannosyltransferase: BDBG_07801.
9. (GlcNAc)2 (Man)6 (PP-Dol)1 => (GlcNAc)2 (Man)7 (PP-Dol)1. Dolichyl phosphate D-mannose + G10595 <=> Dolichyl phosphate + G10596 (R06259, EC 2.4.1.259). Catalysed by alpha-1,2-mannosyltransferase: BDBG_03010.
10. (GlcNAc)2 (Man)7 (PP-Dol)1 => (GlcNAc)2 (Man)8 (PP-Dol)1. Dolichyl phosphate D-mannose + G10596 <=> Dolichyl phosphate + G10597 (R06260, EC 2.4.1.260). Catalysed by alpha-1,6-mannosyltransferase: BDBG_16518.
11. (GlcNAc)2 (Man)8 (PP-Dol)1 => (GlcNAc)2 (Man)9 (PP-Dol)1. Dolichyl phosphate D-mannose + G10597 <=> Dolichyl phosphate + G00007 (R06261, EC 2.4.1.261). Catalysed by alpha-1,2-mannosyltransferase: BDBG_03010.
12. From the substrate of step 1: Dolichyl phosphate => Dolichyl beta-D-glucosyl phosphate. UDP-glucose + Dolichyl phosphate <=> UDP + Dolichyl beta-D-glucosyl phosphate (R01005, EC 2.4.1.117). Catalysed by dolichyl-phosphate beta-glucosyltransferase: BDBG_03739.
13. Dolichyl beta-D-glucosyl phosphate + (GlcNAc)2 (Man)9 (PP-Dol)1 => (Glc)1 (GlcNAc)2 (Man)9 (PP-Dol)1. Dolichyl D-glucosyl phosphate + G00007 <=> Dolichyl phosphate + G10598 (R06262, EC 2.4.1.267). Catalysed by alpha-1,3-glucosyltransferase: BDBG_00101.
14. (Glc)1 (GlcNAc)2 (Man)9 (PP-Dol)1 => (Glc)2 (GlcNAc)2 (Man)9 (PP-Dol)1. Dolichyl D-glucosyl phosphate + G10598 <=> Dolichyl phosphate + G10599 (R06263, EC 2.4.1.265). Catalysed by alpha-1,3-glucosyltransferase: BDBG_02802.
15. (Glc)2 (GlcNAc)2 (Man)9 (PP-Dol)1 => (Glc)3 (GlcNAc)2 (Man)9 (PP-Dol)1. Dolichyl D-glucosyl phosphate + G10599 <=> Dolichyl phosphate + G00008 (R06264, EC 2.4.1.256). Catalysed by alpha-1,2-glucosyltransferase: BDBG_07360.

[Reaction sequence 2]
1. (Glc)3 (GlcNAc)2 (Man)9 (Asn)1 => (Glc)2 (GlcNAc)2 (Man)9 (Asn)1. H2O + G00009 <=> beta-D-Glucose + G00171 (R05979, EC 3.2.1.106). Catalysed by mannosyl-oligosaccharide glucosidase: BDBG_05285.
2. (Glc)2 (GlcNAc)2 (Man)9 (Asn)1 => (Glc)1 (GlcNAc)2 (Man)9 (Asn)1. H2O + G00171 <=> D-Glucose + G00010 (R05980, EC 3.2.1.207). Catalysed by mannosyl-oligosaccharide alpha-1,3-glucosidase: BDBG_01360.
3. (Glc)1 (GlcNAc)2 (Man)9 (Asn)1 => (GlcNAc)2 (Man)9 (Asn)1. H2O + G00010 <=> D-Glucose + G00011 (R05981, EC 3.2.1.207). Catalysed by mannosyl-oligosaccharide alpha-1,3-glucosidase: BDBG_01360.
4. (GlcNAc)2 (Man)9 (Asn)1 => (GlcNAc)2 (Man)8 (Asn)1. H2O + G00011 <=> D-Mannose + G10694 (R06722, EC 3.2.1.209). Catalysed by endoplasmic reticulum Man9GlcNAc2 1,2-alpha-mannosidase: BDBG_01802, BDBG_03796.
5. (GlcNAc)2 (Man)8 (Asn)1 => (GlcNAc)2 (Man)5 (Asn)1. G10694 + 3 H2O <=> G00012 + 3 D-Mannose (R12479, EC 3.2.1.113). Catalysed by mannosyl-oligosaccharide alpha-1,2-mannosidase: BDBG_00359, BDBG_00414, BDBG_02785, BDBG_06460, BDBG_06657.

[Further reactions]
- (GlcNAc)4 (Man)3 (Asn)1 => (GlcNAc)5 (Man)3 (Asn)1. UDP-N-acetyl-D-glucosamine + G00015 <=> UDP + G00019 (R05986, EC 2.4.1.144). Catalysed by beta-1,4-mannosyl-glycoprotein beta-1,4-N-acetylglucosaminyltransferase: BDBG_06575, BDBG_06706.
- (Glc)3 (GlcNAc)2 (Man)9 (PP-Dol)1 + Protein asparagine => Dolichyl diphosphate + (Glc)3 (GlcNAc)2 (Man)9 (Asn)1. Protein asparagine + G00008 <=> Dolichyl diphosphate + G00009 (R05976, EC 2.4.99.18). Catalysed by dolichyl-diphosphooligosaccharide---protein glycosyltransferase: BDBG_04234; dolichyl-diphosphooligosaccharide---protein glycosyltransferase subunit 1 (ribophorin I): BDBG_05445; dolichyl-diphosphooligosaccharide---protein glycosyltransferase subunit 2 (ribophorin II): BDBG_00521; dolichyl-diphosphooligosaccharide---protein glycosyltransferase subunit DAD1/OST2: BDBG_04603; dolichyl-diphosphooligosaccharide---protein glycosyltransferase subunit 3/6: BDBG_09492; dolichyl-diphosphooligosaccharide---protein glycosyltransferase subunit DDOST/WBP1: BDBG_01203.
- GDP-mannose + Dolichyl phosphate => Dolichyl phosphate D-mannose. GDP-mannose + Dolichyl phosphate <=> GDP + Dolichyl phosphate D-mannose (R01009, EC 2.4.1.83). Catalysed by dolichol-phosphate mannosyltransferase: BDBG_07437; dolichol-phosphate mannosyltransferase subunit 3: BDBG_09284.
- Dolichyl diphosphate => Dolichyl phosphate. Dolichyl diphosphate + H2O <=> Dolichyl phosphate + Orthophosphate (R01004, EC 3.6.1.43). Catalysed by dolichyldiphosphatase: BDBG_05289.
- Polyprenol => Dolichol. Dolichol + NADP+ <=> Polyprenol + NADPH + H+ (R12299, EC 1.3.1.94). Catalysed by 3-oxo-5-alpha-steroid 4-dehydrogenase 3 / polyprenol reductase: BDBG_04981.
- ditrans,polycis-Polyprenal => Dolichal. Dolichal + NADP+ <=> ditrans,polycis-Polyprenal + NADPH + H+ (R13444, EC 1.3.1.94). Catalysed by 3-oxo-5-alpha-steroid 4-dehydrogenase 3 / polyprenol reductase: BDBG_04981.

[Interactions and regulation (reference wiring, genes placed by orthology)]
- BDBG_01802 [MAN1B]/BDBG_03796 [MAN1B] is linked to BDBG_00359 [MAN1A_C] group (BDBG_00359 [MAN1A_C], BDBG_00414 [MAN1A_C], BDBG_02785 [MAN1A_C], BDBG_06460 [MAN1A_C], BDBG_06657 [MAN1A_C]) (relation type not given).

The pathway described above: N-Glycan biosynthesis - Blastomyces gilchristii
KEGG pathway bgh00510
Class: Metabolism > Glycan biosynthesis and metabolism

N-glycans or asparagine-linked glycans are major constituents of glycoproteins in eukaryotes. N-glycans are covalently attached to asparagine with the consensus sequence of Asn-X-Ser/Thr by an N-glycosidic bond, GlcNAc b1- Asn. Biosynthesis of N-glycans begins on the cytoplasmic face of the ER membrane with the transferase reaction of UDP-GlcNAc and the lipid-like precursor P-Dol (dolichol phosphate) to generate GlcNAc a1- PP-Dol. After sequential addition of monosaccharides by ALG glycosyltransferases, the N-glycan precursor is attached by the OST (oligosaccharyltransferase) complex to the polypeptide chain that is being synthesized and translocated through the ER membrane. The protein-bound N-glycan precursor is subsequently trimmed, extended, and modified in the ER and Golgi by a complex series of reactions catalyzed by membrane-bound glycosidases and glycosyltransferases. N-glycans thus synthesized are classified into three types: high-mannose type, complex type, and hybrid type. Defects in N-glycan biosynthesis lead to a variety of human diseases known as congenital disorders of glycosylation.

[Modules complete in this genome]
- N-glycan precursor biosynthesis (M00055)
- N-glycosylation by oligosaccharyltransferase (M00072)
- N-glycan precursor trimming (M00073)
